Flp/Tad pili in Tannockella kyphosi BP52G

Genome GCF_021054785.1 (Erysipelotrichia); 4 of 12 orthologous groups present.

- CpaA, Flp/Tad pilus assembly peptidase CpaA/TadV (COG4960): LRR82_RS03555 (WP_249030155.1, 185 aa)
- CpaB, Flp/Tad pilus assembly protein CpaB/RcpC (COG3745): LRR82_RS03560 (WP_249030156.1, 251 aa)
- CpaF, Flp/Tad pilus assembly ATPase CpaF/TadA (COG4962): LRR82_RS03570 (WP_249030158.1, 439 aa)
- TadB, Flp/Tad pilus assembly platform protein TadB (COG4965): LRR82_RS03575 (WP_249030159.1, 301 aa), LRR82_RS03580 (WP_249030160.1, 285 aa)
Not found in this genome: CpaC (COG4964), CpaE (COG4963), Flp (COG3847), RcpB (COG6008), TadC (COG2064), TadD (COG5010), TadE (COG4961), TadF (COG6007)
